# Photosynthesis > photophosphorylation > photosystem II > photosynthetic acclimation > acclimation factor activities > light-responsive regulatory protein (SEP)

Organism: Oryza alta
Source: MapMan bin assignment (PLAZA 5.0)

Genes assigned to this bin (11):
GWHGAZTO031720, GWHGAZTO064796, GWHGAZTO060725, GWHGAZTO087232, GWHGAZTO045674, GWHGAZTO012770, GWHGAZTO019464, GWHGAZTO071101, GWHGAZTO008387, GWHGAZTO038517, GWHGAZTO031721

Identifier: 1.1.1.5.5.3
Parent bin: Photosynthesis > photophosphorylation > photosystem II > photosynthetic acclimation > acclimation factor activities
